Organism: Paracoccus liaowanqingii. Proteins placed by automatic annotation (unreviewed entries).

Member: preQ1 synthase (EC 1.7.1.13). Genes: queF (E4L95_19190, A0A4Z1CDW0)
  7-aminomethyl-7-carbaguanine + 2 NADP(+) = 7-cyano-7-carbaguanine + 2 NADPH + 3 H(+) [RHEA:13409]
Member: tRNA-guanosine(34) preQ1 transglycosylase (EC 2.4.2.29). Genes: tgt (E4L95_14055, A0A4Z1CF84)
  7-aminomethyl-7-carbaguanine + guanosine(34) in tRNA = 7-aminomethyl-7-carbaguanosine(34) in tRNA + guanine [RHEA:24104]
Member: S-adenosylmethionine:tRNA ribosyltransferase-isomerase (EC 2.4.99.17). Genes: queA (E4L95_00830, A0A4Z1CTF5)
  7-aminomethyl-7-carbaguanosine(34) in tRNA + S-adenosyl-L-methionine = epoxyqueuosine(34) in tRNA + adenine + L-methionine + 2 H(+) [RHEA:32155]

Pathway: tRNA-queuosine biosynthesis (trna modification) in Paracoccus liaowanqingii.
